Ectoine biosynthesis in Mesorhizobium atlanticum

Class: Amine and polyamine biosynthesis. Proteins placed by automatic annotation (unreviewed entries).

Sub-pathway: L-ectoine from L-aspartate 4-semialdehyde
Step 1 of 3: diaminobutyrate--2-oxoglutarate transaminase (EC 2.6.1.76). Genes: ectB (DPM35_29545, A0A330GHA5)
  L-2,4-diaminobutanoate + 2-oxoglutarate = L-aspartate 4-semialdehyde + L-glutamate [RHEA:11160]
Step 3 of 3: ectoine synthase (EC 4.2.1.108). Genes: DPM35_24335 (A0A330GLW6)
  (2S)-4-acetamido-2-aminobutanoate = L-ectoine + H2O [RHEA:17281]
